# Aminobenzoate degradation - Corynebacterium sphenisci
KEGG pathway csph00627
Organism: Corynebacterium sphenisci (Prokaryotes > Bacteria > Actinomycetota > Corynebacterium)
The steps and any description are KEGG's general ones. This genome's genes are matched to them by orthology.
Class: Metabolism > Xenobiotics biodegradation and metabolism

[Reactions]
  Benzoyl phosphate => Benzoate. Benzoyl phosphate + H2O <=> Benzoate + Orthophosphate (R01421, EC 3.6.1.7). Catalysed by acylphosphatase: CSPHI_05160.
  Crotonoyl-CoA => (S)-3-Hydroxybutanoyl-CoA. (S)-3-Hydroxybutanoyl-CoA <=> Crotonoyl-CoA + H2O (R03026, EC 4.2.1.17). Catalysed by enoyl-CoA hydratase: CSPHI_09915.
  Benzamide => Benzoate. Benzamide + H2O <=> Benzoate + Ammonia (R05590, EC 3.5.1.4). Catalysed by amidase: CSPHI_08370, CSPHI_10795, CSPHI_11770.
